MapMan bin: Protein modification > targeting peptide maturation > endomembrane system > gamma secretase complex > component APH1
Species: Prasinoderma coloniale
Database: MapMan bin assignment (PLAZA 5.0)
Identifier: 18.11.1.5.4
Parent bin: Protein modification > targeting peptide maturation > endomembrane system > gamma secretase complex

Genes assigned to this bin (1):
- PRCOL_00006256
